AMP biosynthesis via de novo pathway in Mycolicibacterium sarraceniae

Class: Purine metabolism. Proteins placed by automatic annotation (unreviewed entries).

Sub-pathway: AMP from IMP
Step 1 of 2: adenylosuccinate synthase (EC 6.3.4.4). Genes: purA (MSAR_21510, A0A7I7SSJ2)
  IMP + L-aspartate + GTP = N(6)-(1,2-dicarboxyethyl)-AMP + GDP + phosphate + 2 H(+) [RHEA:15753]
Step 2 of 2: adenylosuccinate lyase (EC 4.3.2.2). Genes: purB (MSAR_09850, A0A7I7SNP4)
  (2S)-2-[5-amino-1-(5-phospho-beta-D-ribosyl)imidazole-4-carboxamido]succinate = 5-amino-1-(5-phospho-beta-D-ribosyl)imidazole-4-carboxamide + fumarate [RHEA:23920]
  N(6)-(1,2-dicarboxyethyl)-AMP = fumarate + AMP [RHEA:16853]
